Carbohydrate metabolism > starch metabolism > granule initiation > initiation factor (MRC/PII1)
Tarenaya hassleriana, MapMan bin assignment (PLAZA 5.0)

Identifier: 3.2.1.3
Parent bin: Carbohydrate metabolism > starch metabolism > granule initiation

Genes assigned to this bin (1):
- THA.LOC104818618
